Oryza sativa japonica: transport reactions

Source: OryzaCyc

Reactions:
- ATP + 3-(6-sulfo-α-D-quinovosyl)-sn-glycerol + H2O => ADP + 3-(6-sulfo-α-D-quinovosyl)-sn-glycerol + phosphate + H+ (EC 7.5.2; RXN-22978; transport across a membrane, sides not stored in this copy)
   enzyme: enzyme, encoded by Os02g0282900
- a phospholipid [out] + ATP [in] + H2O [in] => a phospholipid [in] + ADP [in] + phosphate [in] + H+ [in] (EC 7.6.2.1; 3.6.3.1-RXN)
   enzyme: P-type phospholipid transporter, encoded by Os03g0334700, Os03g0181750, Os08g0398300, Os02g0107900, Os08g0379200, Os03g0181675, Os08g0398000, Os06g0488600, Os03g0326000, Os10g0412000, Os06g0565900, Os04g0353000, Os05g0100600, Os03g0326100, Os03g0326200, Os06g0589300, Os05g0335401, Os08g0398350, Os11g0446500, Os09g0120800, Os10g0412050, Os01g0277600
- ATP [in] + phosphate [out] + H2O [in] => ADP [in] + 2 phosphate [in] + H+ [in] (EC 7.3.2.1; ABC-27-RXN)
   enzyme: ABC-type phosphate transporter, encoded by Os04g0186800, Os03g0263400, Os06g0324800, Os10g0444700, Os04g0448800, Os06g0695800, Os03g0150600, Os03g0136400, Os09g0454600, Os04g0185600, Os01g0657100, Os03g0150800, Os02g0767500, Os03g0150500, Os04g0186400, Os06g0210500, Os06g0325200, Os10g0444600
- 2 L-phenylalanine [out] + 2 H+ [out] => 2 L-phenylalanine [in] + 2 H+ [in] (RXN-14646)
   enzyme: enzyme, encoded by Os06g0556000
- a polyamine [out] + H2O [in] + ATP [in] => a polyamine [in] + phosphate [in] + ADP [in] + H+ [in] (EC 7.6.2.11; 3.6.3.31-RXN)
   enzyme: ABC-type polyamine transporter, encoded by Os04g0194500, Os10g0442900, Os12g0409900, Os01g0724400, Os11g0416900, Os06g0731200
- urate + H+ => urate + H+ (TRANS-RXN-207; transport across a membrane, sides not stored in this copy)
   enzyme: enzyme, encoded by Os03g0694500
- ATP + arsenous acid + H2O => ADP + arsenous acid + phosphate + H+ (EC 7.3.2.7; 3.6.3.16-RXN; transport across a membrane, sides not stored in this copy)
   enzyme: arsenite-transporting ATPase, encoded by Os02g0745000, Os09g0521500
- Cu2+ [in] + ATP [in] + H2O [in] => Cu2+ [out] + ADP [in] + phosphate [in] + H+ [in] (EC 7.2.2.9; TRANS-RXN-178)
   enzyme: P-type Cu(2+) transporter, encoded by Os07g0623200, Os08g0486100, Os03g0178100, Os03g0388100
- 2 L-alanine [out] + 2 H+ [out] <=> 2 L-alanine [in] + 2 H+ [in] (RXN-14648)
   enzyme: enzyme, encoded by Os06g0556000
- xanthine + H+ => xanthine + H+ (TRANS-RXN-206; transport across a membrane, sides not stored in this copy)
   enzyme: enzyme, encoded by Os03g0694500
- deoxycholate [in] + H+ [membrane] => deoxycholate [out] + H+ [in] (TRANS-RXN-365)
   enzyme: enzyme, encoded by Os07g0208900
- L-cystine + ATP [in] + H2O [in] => L-cystine + phosphate [in] + H+ [in] + ADP [in] (EC 7.4.2.12; TRANS-RXN0-593)
   enzyme: ABC-type cystine transporter, encoded by Os10g0163220
- 2 L-methionine [out] + 2 H+ [out] => 2 L-methionine [in] + 2 H+ [in] (RXN-14652)
   enzyme: enzyme, encoded by Os06g0556000
- K+ [in] => K+ [out] (TRANS-RXN-190)
   enzyme: potassium transporter, encoded by OsHAK1 (Os04g0401700); evidence: PMID 18810495, 12376644. Note: The high-affinity K(+) (HAK) transporter gene family of plant potassium transporters. Members of this family were found in plants, Fungi, and probably Amoebozoa, but not in Protista and Animalia. 27 potential HAK genes are present in the Oryza sativa (rice) genome [PMID 18810495]. The OsHAK1 gene was isolated from rice as a cDNA. It is localized to plasma membrane. The gene was expressed in yeast and E.coli, and shown to be a high affinity transporter of K+ [PMID 12376644].
   enzyme: potassium transporter, encoded by OsHAK7; evidence: PMID 18810495, 12376644. Note: The high-affinity K(+) (HAK) transporter gene family of plant potassium transporters. Members of this family were found in plants, Fungi, and probably Amoebozoa, but not in Protista and Animalia. 27 potential HAK genes are present in the Oryza sativa (rice) genome [PMID 18810495]. The OsHAK7 gene was isolated from rice as a cDNA. It is localized to plasma membrane. The gene was expressed in yeast and E.coli, and shown to be a high affinity transporter of K+ [PMID 12376644].
   enzyme: enzyme, encoded by Os07g0669650, Os07g0669700
   enzyme: potassium transporter, encoded by OsHAK10 (Os06g0625900); evidence: PMID 18810495, 12376644. Note: The high-affinity K(+) (HAK) transporter gene family of plant potassium transporters. Members of this family were found in plants, Fungi, and probably Amoebozoa, but not in Protista and Animalia. 27 potential HAK genes are present in the Oryza sativa (rice) genome [PMID 18810495]. The OsHAK10 gene was isolated from rice as a cDNA. It is localized to the tonoplast of the onion epidermal cells. The gene was expressed in yeast and E.coli, and shown to be a high affinity transporter of K+ [PMID 12376644].
- H+ + silicic acid => H+ + silicic acid (RXN-22347; transport across a membrane, sides not stored in this copy)
   enzyme: enzyme, encoded by Os02g0822100, Os03g0107300
- dimethylarsinic acid => dimethylarsinic acid (RXN-22352; transport across a membrane, sides not stored in this copy)
   enzyme: enzyme, encoded by Os02g0745100
- Cd2+ + ATP + H2O => Cd2+ + ADP + phosphate + H+ (EC 7.2.2.2; RXN-21035; transport across a membrane, sides not stored in this copy)
   enzyme: ABC-type Cd(2+) transporter, encoded by Os06g0128300
- D-glucose => D-glucose (RXN-14352; transport across a membrane, sides not stored in this copy)
   enzyme: enzyme, encoded by Os01g0133400
- an O-(long-chain-acyl)-L-carnitine + L-carnitine => an O-(long-chain-acyl)-L-carnitine + L-carnitine (TRANS-RXN-177; transport across a membrane, sides not stored in this copy)
   enzyme: enzyme, encoded by Os04g0527500
- ATP + H2O + a viologen => a viologen + ADP + phosphate + H+ (EC 7.5.2; TRANS-RXN2PN3-19; transport across a membrane, sides not stored in this copy)
   enzyme: enzyme, encoded by Os02g0810300
- 2 L-cysteine [out] + 2 H+ [out] <=> 2 L-cysteine [in] + 2 H+ [in] (RXN-14647)
   enzyme: enzyme, encoded by Os06g0556000
- ATP [out] + ADP [in] + phosphate [in] => ATP [in] + ADP [out] + phosphate [out] (TRANS-RXN-243)
   enzyme: enzyme, encoded by Os01g0647100, Os02g0208100
- ATP [in] + arsenate [out] + H2O [in] => ADP [in] + arsenate [in] + phosphate [in] + H+ [in] (EC 7.3.2.1; RXN-22326)
   enzyme: ABC-type phosphate transporter, encoded by Os06g0324800, Os10g0444700, Os03g0150600, Os03g0136400, Os04g0185600, Os01g0657100, Os03g0150800, Os03g0150500, Os04g0186400, Os06g0325200, Os10g0444600
- Zn2+ [in] + ATP [in] + H2O [in] => Zn2+ [out] + ADP [in] + phosphate [in] + H+ [in] (EC 7.2.2.12; RXN0-5205)
   enzyme: P-type Zn(2+) transporter, encoded by Os06g0700700, Os07g0232900
- a quaternary ammonium compound [out] + H2O [in] + ATP [in] => a quaternary ammonium compound [in] + phosphate [in] + ADP [in] + H+ [in] (EC 7.6.2.9; RXN-8638)
   enzyme: ABC-type quaternary amine transporter, encoded by Os02g0190000
- a Coα-[α-(5,6-dimethylbenzimidazolyl)]-cobamide [out] + H2O [in] + ATP [in] => a Coα-[α-(5,6-dimethylbenzimidazolyl)]-cobamide [in] + phosphate [in] + ADP [in] (EC 7.6.2.8; 3.6.3.33-RXN)
   enzyme: ABC-type vitamin B12 transporter, encoded by Os01g0218700
- purine [out] + H+ [out] => purine [in] + H+ [in] (TRANS-RXN-195)
   enzyme: enzyme, encoded by Os05g0556800, Os01g0680200
- ATP [in] + Arsenite-ArsD [in] + 4 H2O [in] => ADP [in] + phosphate [in] + arsenous acid [out] + ArsD [in] + H+ [in] (EC 7.3.2.7; RXN-22366)
   enzyme: arsenite-transporting ATPase, encoded by Os02g0711200
- H2O [in] + a polar amino acid [out] + ATP [in] => phosphate [in] + a polar amino acid [in] + ADP [in] (EC 7.4.2.1; 3.6.3.21-RXN)
   enzyme: ABC-type polar-amino-acid transporter, encoded by Os07g0134000, Os01g0617650, Os12g0195100
- nalidixic acid [in] + H+ [membrane] => nalidixic acid [out] + H+ [in] (TRANS-RXN-363)
   enzyme: enzyme, encoded by Os07g0208900
- H+ [in] + ATP [in] + H2O [in] => 2 H+ [out] + ADP [in] + phosphate [in] (EC 7.1.2.1; 3.6.3.6-RXN)
   enzyme: P-type H(+)-exporting transporter, encoded by Os03g0107100, Os02g0797300, Os11g0485200, Os04g0656100, Os06g0181500, Os08g0241800, Os03g0183900, Os12g0638700, Os02g0313900, Os03g0689300, Os02g0325300, Os05g0319800, Os03g0100800, Os07g0191200
- a glutathione-S-conjugate [in] + ATP [in] + H2O [in] => a glutathione-S-conjugate [out] + ADP [in] + phosphate [in] + H+ [in] (EC 7.6.2.3; TRANS-RXN-358)
   enzyme: ABC-type glutathione-S-conjugate transporter, encoded by Os03g0181750, Os03g0281900, Os11g0177400, Os07g0191600, Os10g0434900, Os02g0318500, Os07g0522500, Os04g0528300, Os09g0333600, Os01g0836600, Os03g0859500, Os03g0181675, Os06g0607700, Os03g0157400, Os09g0125900, Os01g0615500, Os01g0724500, Os06g0503100, Os09g0472200, Os11g0587600, Os10g0163290, Os09g0401100, Os05g0120200, Os02g0630100, Os09g0250800, Os09g0333500, Os01g0609900, Os08g0167000, Os11g0506700
- H2O [in] + ATP [in] + L-arabinose [out] => phosphate [in] + ADP [in] + H+ [in] + L-arabinose [in] (EC 7.5.2.13, 7.5.2.12; ABC-2-RXN)
   enzyme: ABC-type D-xylose/L-arabinose transporter, encoded by Os09g0416200
- ATP [in] + putrescine [out] + H2O [in] => ADP [in] + phosphate [in] + putrescine [in] + H+ [in] (EC 7.6.2.11, 7.6.2.16; ABC-25-RXN)
   enzyme: ABC-type polyamine transporter, encoded by Os03g0332700, Os05g0402800
- ATP [in] + Xenobiotic [in] + H2O [in] => ADP [in] + phosphate [in] + Xenobiotic [out] (EC 7.6.2.2; 3.6.3.44-RXN)
   enzyme: ABC-type xenobiotic transporter, encoded by Os07g0288700, Os03g0181750, Os03g0281900, Os11g0177400, Os02g0190000, Os01g0290700, Os01g0696600, Os01g0393400, Os04g0459000, Os12g0409700, Os02g0190300, Os07g0191600, Os04g0413000, Os10g0434900, Os02g0318500, Os04g0481700, Os07g0522500, Os04g0528300, Os09g0333600, Os02g0107900, Os03g0669600, Os12g0411700, Os06g0158900, Os01g0836600, Os03g0859500, Os03g0181675, Os12g0562700, Os08g0398000, Os06g0607700, Os02g0189800, Os01g0695700, Os03g0157400, Os01g0723800, Os04g0588700, Os01g0173900, Os05g0137200, Os06g0561800, Os09g0125900, Os05g0196100, Os01g0902100, Os01g0615500, Os03g0280000, Os01g0724500, Os02g0288700, Os06g0503100, Os04g0620000, Os09g0332700, Os02g0323000, Os09g0472200, Os05g0548500, Os06g0589300, Os05g0137100, Os08g0564300, Os02g0288400, Os11g0587600, Os02g0693700, Os08g0398350, Os10g0494300, Os01g0977901, Os05g0548300, Os04g0209200, Os05g0222200, Os10g0163290, Os02g0318450, Os01g0976100, Os09g0401100, Os11g0155600, Os03g0142800, Os04g0209300, Os05g0120200, Os02g0630100, Os01g0516900, Os09g0250800, Os09g0472100, Os01g0533900, Os04g0642000, Os06g0184766, Os09g0333500, Os01g0609900, Os08g0167000, Os01g0695800, Os06g0184700, Os11g0506700, Os01g0356400, Os08g0153000, Os01g0534700
- ATP [in] + H2O [in] + D-xylose [out] => ADP [in] + phosphate [in] + H+ [in] + D-xylose [in] (EC 7.5.2.13, 7.5.2.10; ABC-33-RXN)
   enzyme: ABC-type D-xylose/L-arabinose transporter, encoded by Os09g0416200
- silicic acid => silicic acid (RXN-22350; transport across a membrane, sides not stored in this copy)
   enzyme: enzyme, encoded by Os02g0745100
- Zn2+ [out] + H2O [in] + ATP [in] => Zn2+ [in] + ADP [in] + phosphate [in] + H+ [in] (EC 7.2.2.20; ABC-63-RXN)
   enzyme: ABC-type Zn(2+) transporter, encoded by Os02g0826500
- carbonylcyanide m-chlorophenylhydrazone [in] + H+ [membrane] => carbonylcyanide m-chlorophenylhydrazone [out] + H+ [in] (TRANS-RXN-364)
   enzyme: enzyme, encoded by Os07g0208900
- 2 L-leucine [out] + 2 H+ [out] <=> 2 L-leucine [in] + 2 H+ [in] (RXN-14649)
   enzyme: enzyme, encoded by Os06g0556000
- urea [in] <=> urea [out] (TRANS-RXN0-460)
   enzyme: enzyme, encoded by Os02g0745100
- pyrophosphate + H2O => phosphate + H+ (EC 7.1.3.1; TRANS-RXN-370)
   enzyme: H(+)-exporting diphosphatase, encoded by Os02g0184200, Os02g0537900, Os02g0802500, Os06g0644200, Os06g0178900, Os05g0156900
- D-cystine [out] + ATP [in] + H2O [in] => D-cystine [in] + ADP [in] + phosphate [in] + H+ [in] (EC 7.4.2.12; TRANS-RXN-290)
   enzyme: ABC-type cystine transporter, encoded by Os10g0163220
- General-Protein-Substrates [in] + H2O [in] + ATP [in] => General-Protein-Substrates [out] + phosphate [in] + ADP [in] + H+ [in] (EC 7.4.2.5; RXN-20761)
   enzyme: bacterial ABC-type protein transporter, encoded by Os01g0142800, Os01g0902700, Os01g0911300, Os06g0299500, Os10g0109900, Os03g0755100, Os10g0110250, Os10g0111300, Os07g0464600, Os07g0100600, Os03g0755900, Os06g0706400, Os01g0902800, Os10g0110600
- Ca2+ [in] + ATP [in] + H2O [in] => Ca2+ [out] + ADP [in] + phosphate [in] + H+ [in] (EC 7.2.2.10; TRANS-RXN-194)
   enzyme: P-type Ca(2+) transporter, encoded by Os12g0586600, Os03g0203700, Os05g0120700, Os04g0605500, Os03g0730800, Os10g0418100, Os02g0176700, Os03g0281600, Os03g0616400, Os06g0690700, Os08g0517200, Os11g0140400, Os12g0136900, Os05g0495600, Os01g0939100
- ATP [in] + queuosine [out] + H2O [in] => ADP [in] + phosphate [in] + queuosine [in] + H+ [in] (EC 7.2.2; RXN-21036)
   enzyme: enzyme, encoded by Os01g0770500, Os11g0490800
- Ca2+ + ATP + H2O => Ca2+ + ADP + phosphate + H+ (EC 7.2.2.10; RXN-24208; transport across a membrane, sides not stored in this copy)
   enzyme: P-type Ca(2+) transporter, encoded by Os12g0586600, Os03g0203700, Os05g0120700, Os04g0605500, Os03g0730800, Os10g0418100, Os02g0176700, Os03g0281600, Os03g0616400, Os06g0690700, Os08g0517200, Os11g0140400, Os12g0136900, Os05g0495600, Os01g0939100
- 2 glycine [out] + 2 H+ [out] <=> 2 glycine [in] + 2 H+ [in] (RXN-14651)
   enzyme: enzyme, encoded by Os06g0556000
- ATP [in] + glucosyl-oleandomycin [in] + H2O [in] => ADP [in] + glucosyl-oleandomycin [out] + phosphate [in] + H+ [in] (EC 7.6.2.2; TRANS-RXN-220)
   enzyme: ABC-type xenobiotic transporter, encoded by Os03g0441500, Os09g0572400, Os08g0564100, Os04g0658400, Os11g0603200, Os02g0826500
- H+ [out] + L-serine [out] <=> H+ [in] + L-serine [in] (TRANS-RXN-71)
   enzyme: enzyme, encoded by Os06g0556000
- glutathione [out] + ATP [in] + H2O [in] => glutathione [in] + ADP [in] + phosphate [in] + H+ [in] (EC 7.4.2.10; RXN0-11)
   enzyme: ABC-type glutathione transporter, encoded by Os06g0128300
- ATP [in] + sulfate [out] + H2O [in] => ADP [in] + sulfate [in] + phosphate [in] + H+ [in] (EC 7.3.2.3; ABC-70-RXN)
   enzyme: ABC-type sulfate transporter, encoded by Os03g0670100, Os09g0240500, Os11g0546000
- ATP [in] + sn-glycerol 3-phosphate [out] + H2O [in] => ADP [in] + phosphate [in] + sn-glycerol 3-phosphate [in] + H+ [in] (EC 7.6.2.10; ABC-34-RXN)
   enzyme: ABC-type glycerol 3-phosphate transporter, encoded by Os02g0652800, Os04g0555300, Os08g0156600
- protoheme [in] + ATP [in] + H2O [in] <=> protoheme [out] + phosphate [in] + ADP [in] + H+ [in] (EC 7.6.2.5; TRANS-RXN0-162)
   enzyme: ABC-type heme transporter, encoded by Os04g0627200
- L-djenkolate [out] + ATP [in] + H2O [in] => L-djenkolate [in] + ADP [in] + phosphate [in] + H+ [in] (EC 7.4.2; TRANS-RXN0-508)
   enzyme: enzyme, encoded by Os10g0163220
- putrescine [in] + ATP [in] + H2O [in] => putrescine [out] + ADP [in] + phosphate [in] + H+ [in] (EC 7.6.2.16; TRANS-RXN-328)
   enzyme: ABC-type putrescine transporter, encoded by Os03g0332700, Os05g0402800
- a long-chain fatty acyl-CoA + H2O + ATP => a long-chain fatty acyl-CoA + phosphate + ADP + H+ (EC 7.6.2.4; 3.6.3.47-RXN; transport across a membrane, sides not stored in this copy)
   enzyme: ABC-type fatty-acyl-CoA transporter, encoded by Os05g0107600, Os01g0966100
- nitrate [out] + ATP [in] + H2O [in] => nitrate [in] + ADP [in] + phosphate [in] + H+ [in] (EC 7.3.2.4; 3.6.3.26-RXN)
   enzyme: ABC-type nitrate transporter, encoded by Os01g0547600, Os02g0689900, Os02g0580900, Os02g0716800, Os05g0338933, Os01g0960900, Os03g0103000, Os08g0155400, Os10g0554200, Os06g0324150
- meso-diaminopimelate [out] + ATP [in] + H2O [in] => meso-diaminopimelate [in] + ADP [in] + phosphate [in] + H+ [in] (EC 7.4.2; TRANS-RXN-291)
   enzyme: enzyme, encoded by Os10g0163220
- L,L-homocystine [out] + ATP [in] + H2O [in] => L,L-homocystine [in] + ADP [in] + phosphate [in] + H+ [in] (EC 7.4.2; TRANS-RXN0-617)
   enzyme: enzyme, encoded by Os10g0163220
- lanthionine [out] + ATP [in] + H2O [in] => lanthionine [in] + ADP [in] + phosphate [in] + H+ [in] (EC 7.4.2; TRANS-RXN0-513)
   enzyme: enzyme, encoded by Os10g0163220
- ATP + guanine + H2O => ADP + guanine + phosphate + H+ (EC 7.6.2.6; 3.6.3.37-RXN; transport across a membrane, sides not stored in this copy)
   enzyme: ABC-type guanine transporter, encoded by Os09g0333000, Os05g0384600, Os06g0554800, Os01g0342750, Os08g0384500, Os03g0282100, Os01g0609000, Os01g0121700, Os09g0332300, Os05g0120000, Os09g0332700, Os10g0205500, Os12g0512700, Os08g0544400, Os01g0177900, Os02g0528900, Os02g0208300, Os01g0609900, Os01g0609200, Os01g0609300
- antimonous acid [out] => antimonous acid [in] (TRANS-RXN-454)
   enzyme: enzyme, encoded by Os02g0745100
- boric acid => boric acid (RXN-22353; transport across a membrane, sides not stored in this copy)
   enzyme: enzyme, encoded by Os02g0745100
- Cd2+ [in] + ATP [in] + H2O [in] => Cd2+ [out] + ADP [in] + phosphate [in] + H+ [in] (EC 7.2.2.21; 3.6.3.3-RXN)
   enzyme: Cd(2+)-exporting ATPase, encoded by Os06g0700700, Os07g0232900
- Cu+ [in] + ATP [in] + H2O [in] => Cu+ [out] + ADP [in] + phosphate [in] + H+ [in] (EC 7.2.2.8; RXN-14455)
   enzyme: P-type Cu(+) transporter, encoded by Os07g0623200, Os08g0486100, Os03g0370800, Os06g0665800, Os04g0556000, Os02g0172600, Os02g0196600, Os03g0388100
- methylarsonic acid => methylarsonic acid (RXN-22351; transport across a membrane, sides not stored in this copy)
   enzyme: enzyme, encoded by Os02g0745100
